Glycine, serine and threonine metabolism - Undibacterium sp. KW1
KEGG pathway und00260
Organism: Undibacterium sp. KW1 (Prokaryotes > Bacteria > Betaproteobacteria > Undibacterium)
Derived from the reference map by orthology, which does not show that the pathway is active here.
Class: Metabolism > Amino acid metabolism

Serine is derived from 3-phospho-D-glycerate, an intermediate of glycolysis, and glycine is derived from serine. Threonine is an essential amino acid, which animals cannot synthesize. In bacteria and plants, threonine is derived from aspartate.

[Threonine biosynthesis, aspartate => homoserine => threonine (module M00018, complete in this genome)]
(1) L-Aspartate => 4-Phospho-L-aspartate. ATP + L-Aspartate <=> ADP + 4-Phospho-L-aspartate (R00480, EC 2.7.2.4). Catalysed by aspartate kinase: ask (UNDKW_3149).
(2) 4-Phospho-L-aspartate => L-Aspartate 4-semialdehyde. L-Aspartate 4-semialdehyde + Orthophosphate + NADP+ <=> 4-Phospho-L-aspartate + NADPH + H+ (R02291, EC 1.2.1.11). Catalysed by aspartate-semialdehyde dehydrogenase: asd (UNDKW_5418), asd (UNDKW_1958).
(3) L-Aspartate 4-semialdehyde <=> L-Homoserine. L-Homoserine + NAD+ <=> L-Aspartate 4-semialdehyde + NADH + H+ (R01773, EC 1.1.1.3). Catalysed by homoserine dehydrogenase: hom (UNDKW_2402). Alternatively: L-Homoserine + NADP+ <=> L-Aspartate 4-semialdehyde + NADPH + H+ (R01775, EC 1.1.1.3). Catalysed by homoserine dehydrogenase: hom.
(4) L-Homoserine => O-Phospho-L-homoserine. ATP + L-Homoserine <=> ADP + O-Phospho-L-homoserine (R01771, EC 2.7.1.39). Catalysed by homoserine kinase type II: thrB (UNDKW_0904).
(5) O-Phospho-L-homoserine => L-Threonine. O-Phospho-L-homoserine + H2O <=> L-Threonine + Orthophosphate (R01466, EC 4.2.3.1). Catalysed by threonine synthase: thrC (UNDKW_2630).

[Serine biosynthesis, glycerate-3P => serine (module M00020, complete in this genome)]
(1) 3-Phospho-D-glycerate <=> 3-Phosphonooxypyruvate. 3-Phospho-D-glycerate + NAD+ <=> 3-Phosphonooxypyruvate + NADH + H+ (R01513, EC 1.1.1.95). Catalysed by D-3-phosphoglycerate dehydrogenase / 2-oxoglutarate reductase: UNDKW_5607.
(2) 3-Phosphonooxypyruvate <=> O-Phospho-L-serine. O-Phospho-L-serine + 2-Oxoglutarate <=> 3-Phosphonooxypyruvate + L-Glutamate (R04173, EC 2.6.1.52). Catalysed by phosphoserine aminotransferase: serC (UNDKW_3503).
(3) O-Phospho-L-serine => L-Serine. O-Phospho-L-serine + H2O <=> L-Serine + Orthophosphate (R00582, EC 3.1.3.3). Catalysed by phosphoserine phosphatase: UNDKW_2437.

[Glycine cleavage system (module M00621, complete in this genome)]
(1) Glycine + Lipoylprotein <=> [Protein]-S8-aminomethyldihydrolipoyllysine + CO2 (R03425, EC 1.4.4.2). Catalysed by glycine cleavage system P protein (glycine dehydrogenase): gcvP (UNDKW_3207).
(2) [Protein]-S8-aminomethyldihydrolipoyllysine + Tetrahydrofolate <=> Dihydrolipoylprotein + 5,10-Methylenetetrahydrofolate + Ammonia (R04125, EC 2.1.2.10). Catalysed by glycine cleavage system T protein (aminomethyltransferase): gcvT (UNDKW_3209).
(3) Dihydrolipoylprotein => Lipoylprotein. Dihydrolipoylprotein + NAD+ <=> Lipoylprotein + NADH + H+ (R03815, EC 1.8.1.4). Catalysed by dihydrolipoyl dehydrogenase: lpdA (UNDKW_1321), odhL (UNDKW_2717).
(4) From the substrate of step 2: Glycine + Tetrahydrofolate => Ammonia + 5,10-Methylenetetrahydrofolate. Glycine + Tetrahydrofolate + NAD+ <=> 5,10-Methylenetetrahydrofolate + Ammonia + CO2 + NADH + H+ (R01221, EC 1.4.1.27). Catalysed by glycine cleavage system P protein (glycine dehydrogenase): gcvP; dihydrolipoyl dehydrogenase: lpdA, odhL; glycine cleavage system T protein (aminomethyltransferase): gcvT; glycine cleavage system H protein: gcvH (UNDKW_3208).

[Cysteine biosynthesis, homocysteine + serine => cysteine (module M00338, complete in this genome)]
(1) L-Serine + L-Homocysteine => L-Cystathionine. L-Serine + L-Homocysteine <=> L-Cystathionine + H2O (R01290, EC 4.2.1.22). Catalysed by cystathionine beta-synthase: UNDKW_1033.
(2) L-Cystathionine <=> L-Cysteine. L-Cystathionine + H2O <=> L-Cysteine + Ammonia + 2-Oxobutanoate (R01001, EC 4.4.1.1). Catalysed by cystathionine gamma-lyase: UNDKW_1032.

[Further reactions]
* Glycine <=> L-Serine. 5,10-Methylenetetrahydrofolate + Glycine + H2O <=> Tetrahydrofolate + L-Serine (R00945, EC 2.1.2.1). Catalysed by glycine hydroxymethyltransferase: glyA1 (UNDKW_1392).
* L-Serine => Pyruvate. L-Serine <=> Pyruvate + Ammonia (R00220, EC 4.3.1.17, 4.3.1.19). Catalysed by L-serine dehydratase: UNDKW_2636; threonine dehydratase: ilvA (UNDKW_0674), UNDKW_2322; L-serine/L-threonine ammonia-lyase: UNDKW_5403.
* L-Threonine <=> Glycine. L-Threonine <=> Glycine + Acetaldehyde (R00751, EC 4.1.2.48). Catalysed by threonine aldolase: UNDKW_0086.
* Glycine <=> L-2-Amino-3-oxobutanoic acid. Acetyl-CoA + Glycine <=> CoA + L-2-Amino-3-oxobutanoic acid (R00371, EC 2.3.1.29). Catalysed by glycine C-acetyltransferase: kbl (UNDKW_2634).
* Glycine <=> L-Allothreonine. L-Allothreonine <=> Glycine + Acetaldehyde (R06171, EC 4.1.2.48). Catalysed by threonine aldolase: UNDKW_0086.
* L-Allothreonine => L-2-Amino-3-oxobutanoic acid. L-Allothreonine + NADP+ <=> L-2-Amino-3-oxobutanoic acid + NADPH + H+ (R10851, EC 1.1.1.381). Catalysed by 3-hydroxy acid dehydrogenase / malonic semialdehyde reductase: UNDKW_1393.
* L-Threonine => 2-Oxobutanoate. L-Threonine <=> 2-Oxobutanoate + Ammonia (R00996, EC 4.3.1.19). Catalysed by threonine dehydratase: ilvA, UNDKW_2322; L-serine/L-threonine ammonia-lyase: UNDKW_5403.
* L-Serine <=> D-Serine (R00589, EC 5.1.1.10). Catalysed by amino-acid racemase: UNDKW_1536.
* L-Serine => L-Cysteine. L-Serine + Hydrogen sulfide <=> L-Cysteine + H2O (R00891, EC 4.2.1.22). Catalysed by cystathionine beta-synthase: UNDKW_1033.
* L-Serine => Phosphatidylserine. CDP-diacylglycerol + L-Serine <=> CMP + Phosphatidylserine (R01800, EC 2.7.8.8). Catalysed by CDP-diacylglycerol---serine O-phosphatidyltransferase: UNDKW_0692; CDP-diacylglycerol---serine O-phosphatidyltransferase: UNDKW_3026.
* L-Serine => L-Tryptophan. L-Serine + Indoleglycerol phosphate <=> L-Tryptophan + D-Glyceraldehyde 3-phosphate + H2O (R02722, EC 4.2.1.20). Catalysed by tryptophan synthase alpha chain: trpA (UNDKW_2859); tryptophan synthase beta chain: trpB (UNDKW_2860).
* D-Glycerate <=> Hydroxypyruvate. D-Glycerate + NAD+ <=> Hydroxypyruvate + NADH + H+ (R01388, EC 1.1.1.29, 1.1.1.81). Catalysed by glycerate dehydrogenase: UNDKW_4136; glyoxylate/hydroxypyruvate/2-ketogluconate reductase: UNDKW_2834.
* D-Glycerate <=> Hydroxypyruvate. D-Glycerate + NADP+ <=> Hydroxypyruvate + NADPH + H+ (R01392, EC 1.1.1.79, 1.1.1.81). Catalysed by glyoxylate/hydroxypyruvate/2-ketogluconate reductase: UNDKW_2834.
* D-Glycerate => 2-Phospho-D-glycerate. D-Glycerate + ATP <=> 2-Phospho-D-glycerate + ADP (R08572, EC 2.7.1.165). Catalysed by glycerate 2-kinase: UNDKW_4137; glycerate 2-kinase: UNDKW_5678.
* 2-Phospho-D-glycerate <=> 3-Phospho-D-glycerate (R01518, EC 5.4.2.11). Catalysed by 2,3-bisphosphoglycerate-dependent phosphoglycerate mutase: gpmA (UNDKW_5217); 2,3-bisphosphoglycerate-dependent phosphoglycerate mutase: UNDKW_4772.

[Compounds on the reference map, across all species]
CO2; Ammonia; Pyruvate; Glycine; Glyoxylate; L-Aspartate; L-Serine; L-Tryptophan; L-Cysteine; Tetrahydrofolate; 2-Oxobutanoate; Choline; 5,10-Methylenetetrahydrofolate; Hydroxypyruvate; L-Threonine; 3-Phospho-D-glycerate; Sarcosine; D-Glycerate; L-Homoserine; Creatine; 5-Aminolevulinate; L-Aspartate 4-semialdehyde; Methylglyoxal; Betaine aldehyde; Guanidinoacetate; 2-Phospho-D-glycerate; Betaine; D-Serine; 1,3-Diaminopropane; O-Phospho-L-serine; N,N-Dimethylglycine; O-Phospho-L-homoserine; [Protein]-S8-aminomethyldihydrolipoyllysine; Aminoacetone; Lipoylprotein; L-Cystathionine; Phosphatidylserine; Dihydrolipoylprotein; 4-Phospho-L-aspartate; (R)-1-Aminopropan-2-ol; 3-Phosphonooxypyruvate; L-2,4-Diaminobutanoate; L-2-Amino-3-oxobutanoic acid; L-Allothreonine; Ectoine; N(gamma)-Acetyldiaminobutyrate; 5-Hydroxyectoine; N(alpha)-Acetyl-L-2,4-diaminobutyrate

[Modules complete in this genome]
* Serine biosynthesis, glycerate-3P => serine (M00020)
* Cysteine biosynthesis, homocysteine + serine => cysteine (M00338)
* Threonine biosynthesis, aspartate => homoserine => threonine (M00018)
* Glycine cleavage system (M00621)

[Related pathways]
* Glycolysis / Gluconeogenesis; Citrate cycle (TCA cycle); Purine metabolism; Alanine, aspartate and glutamate metabolism; Cysteine and methionine metabolism; Valine, leucine and isoleucine biosynthesis; Lysine biosynthesis; Arginine and proline metabolism; Cyanoamino acid metabolism; D-Amino acid metabolism; Glycerophospholipid metabolism; Pyruvate metabolism; Glyoxylate and dicarboxylate metabolism; Propanoate metabolism; Methane metabolism; Porphyrin metabolism; Sulfur metabolism
